Organism: Ectothiorhodospira mobilis. Proteins placed by automatic annotation (unreviewed entries).

Member: tRNA (guanine(46)-N(7))-methyltransferase (EC 2.1.1.33). Genes: trmB (SAMN05421721_10696, A0A1I4R3C7)
  guanosine(46) in tRNA + S-adenosyl-L-methionine = N(7)-methylguanosine(46) in tRNA + S-adenosyl-L-homocysteine [RHEA:42708]

Pathway: N(7)-methylguanine-tRNA biosynthesis (trna modification) in Ectothiorhodospira mobilis.
